Pyruvate metabolism - Hyaena hyaena (striped hyena)
KEGG pathway hhv00620
Organism: Hyaena hyaena (striped hyena) (Eukaryotes > Animals > Mammals > Carnivora)
Derived from the reference map by orthology, which does not show that the pathway is active here.
Class: Metabolism > Carbohydrate metabolism

[Pyruvate oxidation, pyruvate => acetyl-CoA (module M00307, complete in this genome)]
1) Pyruvate + Thiamin diphosphate => 2-(alpha-Hydroxyethyl)thiamine diphosphate. Pyruvate + Thiamin diphosphate <=> 2-(alpha-Hydroxyethyl)thiamine diphosphate + CO2 (R00014, EC 1.2.4.1). Catalysed by pyruvate dehydrogenase E1 component subunit alpha: PDHA2 (120237853), PDHA1 (120241963); pyruvate dehydrogenase E1 component subunit beta: PDHB (120238617).
2) 2-(alpha-Hydroxyethyl)thiamine diphosphate + Enzyme N6-(lipoyl)lysine <=> [Dihydrolipoyllysine-residue acetyltransferase] S-acetyldihydrolipoyllysine + Thiamin diphosphate (R03270, EC 1.2.4.1). Catalysed by pyruvate dehydrogenase E1 component subunit alpha: PDHA2, PDHA1; pyruvate dehydrogenase E1 component subunit beta: PDHB.
3) [Dihydrolipoyllysine-residue acetyltransferase] S-acetyldihydrolipoyllysine <=> Acetyl-CoA + Enzyme N6-(dihydrolipoyl)lysine. Acetyl-CoA + Enzyme N6-(dihydrolipoyl)lysine <=> CoA + [Dihydrolipoyllysine-residue acetyltransferase] S-acetyldihydrolipoyllysine (R02569, EC 2.3.1.12). Catalysed by pyruvate dehydrogenase E2 component (dihydrolipoyllysine-residue acetyltransferase): DLAT (120229877).
  Alternative to steps 1-3: Pyruvate => Acetyl-CoA. Pyruvate + CoA + NAD+ <=> Acetyl-CoA + CO2 + NADH + H+ (R00209, EC 1.2.1.104). Catalysed by pyruvate dehydrogenase E1 component subunit alpha: PDHA2, PDHA1; pyruvate dehydrogenase E1 component subunit beta: PDHB; dihydrolipoyl dehydrogenase: DLD (120241859); pyruvate dehydrogenase E2 component (dihydrolipoyllysine-residue acetyltransferase): DLAT.
4) Enzyme N6-(dihydrolipoyl)lysine <=> Enzyme N6-(lipoyl)lysine. Enzyme N6-(dihydrolipoyl)lysine + NAD+ <=> Enzyme N6-(lipoyl)lysine + NADH + H+ (R07618, EC 1.8.1.4). Catalysed by dihydrolipoyl dehydrogenase: DLD.

[Further reactions]
  (S)-Malate <=> Pyruvate + CO2. (S)-Malate + NADP+ <=> Pyruvate + CO2 + NADPH + H+ (R00216, EC 1.1.1.40). Catalysed by malate dehydrogenase (oxaloacetate-decarboxylating)(NADP+): ME1 (120243556), ME3 (120246713).
  Oxaloacetate <=> (S)-Malate. (S)-Malate + NAD+ <=> Oxaloacetate + NADH + H+ (R00342, EC 1.1.1.37). Catalysed by malate dehydrogenase: MDH1 (120239064); malate dehydrogenase: MDH2 (120239292).
  Phosphoenolpyruvate => Pyruvate. ATP + Pyruvate <=> ADP + Phosphoenolpyruvate (R00200, EC 2.7.1.40). Catalysed by pyruvate kinase: PKM (120235515); pyruvate kinase isozymes R/L: PKLR (120244657).
  Acetyl phosphate => Acetate. Acetyl phosphate + H2O <=> Acetate + Orthophosphate (R00317, EC 3.6.1.7). Catalysed by acylphosphatase: ACYP1 (120231957), ACYP2 (120243165).
  Acetyl-CoA => Acetate. Acetyl-CoA + H2O <=> CoA + Acetate (R00227, EC 3.1.2.1). Catalysed by acetyl-CoA hydrolase: ACOT12 (120222314).
  Acetate <=> Acetyl adenylate. ATP + Acetate <=> Diphosphate + Acetyl adenylate (R00316, EC 6.2.1.1). Catalysed by acetyl-CoA synthetase: ACSS1 (120223617), ACSS2 (120242763).
  Acetyl adenylate <=> Acetyl-CoA. Acetyl adenylate + CoA <=> AMP + Acetyl-CoA (R00236, EC 6.2.1.1). Catalysed by acetyl-CoA synthetase: ACSS1, ACSS2.
  Acetyl-CoA => Acetoacetyl-CoA. 2 Acetyl-CoA <=> CoA + Acetoacetyl-CoA (R00238, EC 2.3.1.9). Catalysed by acetyl-CoA C-acetyltransferase: ACAT2 (120223332), 120224562.
  (S)-Malate <=> Pyruvate. (S)-Malate + NAD+ <=> Pyruvate + CO2 + NADH + H+ (R00214, EC 1.1.1.38). Catalysed by malate dehydrogenase (oxaloacetate-decarboxylating): ME2 (120229695).
  Pyruvate => Oxaloacetate. ATP + Pyruvate + HCO3- <=> ADP + Orthophosphate + Oxaloacetate (R00344, EC 6.4.1.1). Catalysed by pyruvate carboxylase: PC (120233870).
  Acetyl-CoA => Malonyl-CoA. ATP + Acetyl-CoA + HCO3- <=> ADP + Orthophosphate + Malonyl-CoA (R00742, EC 6.4.1.2). Catalysed by acetyl-CoA carboxylase / biotin carboxylase 2: ACACB (120237339); acetyl-CoA carboxylase / biotin carboxylase 1: ACACA (120248107).
  (R)-Lactate => Pyruvate. (R)-Lactate + 2 Ferricytochrome c <=> Pyruvate + 2 Ferrocytochrome c + 2 H+ (R00197, EC 1.1.2.4). Catalysed by D-lactate dehydrogenase (cytochrome): LDHD (120248196).
  Phosphoenolpyruvate => Pyruvate. Nucleoside triphosphate + Pyruvate <=> NDP + Phosphoenolpyruvate (R02320, EC 2.7.1.40). Catalysed by pyruvate kinase: PKM; pyruvate kinase isozymes R/L: PKLR.
  Oxaloacetate <=> Phosphoenolpyruvate. GTP + Oxaloacetate <=> GDP + Phosphoenolpyruvate + CO2 (R00431, EC 4.1.1.32). Catalysed by phosphoenolpyruvate carboxykinase (GTP): PCK1 (120234850), PCK2 (120247034).
  Oxaloacetate <=> Phosphoenolpyruvate. ITP + Oxaloacetate <=> IDP + Phosphoenolpyruvate + CO2 (R00726, EC 4.1.1.32). Catalysed by phosphoenolpyruvate carboxykinase (GTP): PCK1, PCK2.
  (S)-Malate <=> Fumarate. (S)-Malate <=> Fumarate + H2O (R01082, EC 4.2.1.2). Catalysed by fumarate hydratase, class II: FH (120224706).
  (S)-Lactate <=> Pyruvate. (S)-Lactate + NAD+ <=> Pyruvate + NADH + H+ (R00703, EC 1.1.1.27). Catalysed by L-lactate dehydrogenase: 120223191, 120225933, LDHAL6B (120233040), LDHA (120234783), 120234812, LDHB (120235999).
  Ethanol <=> Acetaldehyde. Ethanol + NADP+ <=> Acetaldehyde + NADPH + H+ (R00746, EC 1.1.1.2). Catalysed by alcohol dehydrogenase (NADP+): AKR1A1 (120247095).
  Acetaldehyde <=> Acetate. Acetaldehyde + NAD+ + H2O <=> Acetate + NADH + H+ (R00710, EC 1.2.1.3). Catalysed by aldehyde dehydrogenase (NAD+): ALDH3A2 (120228736), ALDH1B1 (120233527), ALDH2 (120238876), ALDH16A1 (120244000); aldehyde dehydrogenase family 9 member A1: ALDH9A1 (120223223); aldehyde dehydrogenase family 7 member A1: ALDH7A1 (120234735).
  Ethanol <=> Acetaldehyde. Ethanol + NAD+ <=> Acetaldehyde + NADH + H+ (R00754, EC 1.1.1.1). Catalysed by S-(hydroxymethyl)glutathione dehydrogenase / alcohol dehydrogenase: 120231866, ADH5 (120246611); alcohol dehydrogenase 1/7: 120246622; alcohol dehydrogenase 4: ADH4 (120246619).
  (R)-S-Lactoylglutathione => (R)-Lactate. (R)-S-Lactoylglutathione + H2O <=> Glutathione + (R)-Lactate (R01736, EC 3.1.2.6). Catalysed by hydroxyacylglutathione hydrolase: HAGH (120241515).
  (R)-Lactaldehyde <=> Methylglyoxal. (R)-Lactaldehyde + NAD+ <=> Methylglyoxal + NADH + H+ (R02527, EC 1.1.1.79). Catalysed by glyoxylate/hydroxypyruvate reductase: GRHPR (120233538).
  (R)-S-Lactoylglutathione <=> Methylglyoxal. (R)-S-Lactoylglutathione <=> Glutathione + Methylglyoxal (R02530, EC 4.4.1.5). Catalysed by lactoylglutathione lyase: GLO1 (120233845).

[Modules complete in this genome]
  Pyruvate oxidation, pyruvate => acetyl-CoA (M00307)
